A KEGG organism pathway
Organism: Serinus canaria (common canary) (Eukaryotes > Animals > Birds > Passeriformes)
Derived from the reference map by orthology, which does not show that the pathway is active here.

Reaction sequence 1
1) Lactosylceramide => GM3. CMP-N-acetylneuraminate + Lactosylceramide <=> CMP + GM3 (R05937, EC 2.4.3.9). Catalysed by lactosylceramide alpha-2,3-sialyltransferase (sialyltransferase 9): ST3GAL5 (103823564).
2) GM3 => GD3. CMP-N-acetylneuraminate + GM3 <=> CMP + GD3 (R05940, EC 2.4.3.8). Catalysed by alpha-N-acetylneuraminate alpha-2,8-sialyltransferase (sialyltransferase 8A): ST8SIA1 (103820535).
3) GD3 => GT3. CMP-N-acetylneuraminate + GD3 <=> CMP + GT3 (R05947, EC 2.4.3.8). Catalysed by alpha-N-acetyl-neuraminate alpha-2,8-sialyltransferase (sialyltransferase 8E): ST8SIA5 (103820644); alpha-N-acetylneuraminate alpha-2,8-sialyltransferase (sialyltransferase 8A): ST8SIA1.

Further reactions
- Asialo-GM1 => GM1b. CMP-N-acetylneuraminate + Asialo-GM1 <=> CMP + GM1b (R05957, EC 2.4.3.2). Catalysed by beta-galactoside alpha-2,3-sialyltransferase (sialyltransferase 4A): ST3GAL1 (103814648); beta-galactoside alpha-2,3-sialyltransferase (sialyltransferase 4B): ST3GAL2 (103816668).
- GM1b => GD1c. CMP-N-acetylneuraminate + GM1b <=> CMP + GD1c (R05958). Catalysed by alpha-N-acetyl-neuraminate alpha-2,8-sialyltransferase (sialyltransferase 8E): ST8SIA5.
- GM1b => GD1a. CMP-N-acetylneuraminate + GM1b <=> CMP + GD1a (R05959, EC 2.4.3.7). Catalysed by N-acetylgalactosaminide alpha-2,6-sialyltransferase (sialyltransferase 7C): ST6GALNAC3 (103814945); N-acetylgalactosaminide alpha-2,6-sialyltransferase (sialyltransferase 7D): ST6GALNAC4 (103819159); N-acetylgalactosaminide alpha-2,6-sialyltransferase (sialyltransferase 7E): ST6GALNAC5 (103815160); N-acetylgalactosaminide alpha-2,6-sialyltransferase (sialyltransferase 7F): ST6GALNAC6 (103819042).
- GM1 => GD1a. CMP-N-acetylneuraminate + GM1 <=> CMP + GD1a (R05942, EC 2.4.3.2). Catalysed by beta-galactoside alpha-2,3-sialyltransferase (sialyltransferase 4A): ST3GAL1; beta-galactoside alpha-2,3-sialyltransferase (sialyltransferase 4B): ST3GAL2.
- GD1a => GT1a. CMP-N-acetylneuraminate + GD1a <=> CMP + GT1a (R05943, EC 2.4.3.-). Catalysed by alpha-N-acetyl-neuraminate alpha-2,8-sialyltransferase (sialyltransferase 8E): ST8SIA5.
- GD1a => GT1aalpha. CMP-N-acetylneuraminate + GD1a <=> CMP + GT1aalpha (R05945). Catalysed by N-acetylgalactosaminide alpha-2,6-sialyltransferase (sialyltransferase 7F): ST6GALNAC6.
- GM1 => GM2. GM1 + H2O <=> GM2 + D-Galactose (R06010, EC 3.2.1.23). Catalysed by beta-galactosidase: GLB1 (103813171).
- GM2 => GM3. GM2 + H2O <=> GM3 + N-Acetyl-D-galactosamine (R06004, EC 3.2.1.52). Catalysed by hexosaminidase: HEXA (103816148), HEXB (103819481).
- GD1b => GT1b. CMP-N-acetylneuraminate + GD1b <=> CMP + GT1b (R05949, EC 2.4.3.2). Catalysed by beta-galactoside alpha-2,3-sialyltransferase (sialyltransferase 4A): ST3GAL1; beta-galactoside alpha-2,3-sialyltransferase (sialyltransferase 4B): ST3GAL2.
- GT1b => GQ1b. CMP-N-acetylneuraminate + GT1b <=> CMP + GQ1b (R05950, EC 2.4.99.-). Catalysed by alpha-N-acetyl-neuraminate alpha-2,8-sialyltransferase (sialyltransferase 8E): ST8SIA5.
- GT1b => GQ1balpha. CMP-N-acetylneuraminate + GT1b <=> CMP + GQ1balpha (R05951). Catalysed by N-acetylgalactosaminide alpha-2,6-sialyltransferase (sialyltransferase 7F): ST6GALNAC6.

Other genes on the map
- SLC33A1 (103815574): acetyl-coenzyme A transporter 1 [K03372; EC 2.3.1.-]

Compounds on the reference map, across all species
Lactosylceramide; GM3; GM2; GM1; GD1a; GT1a; GD3; GD2; GD1b; GT1b; GQ1b; GT3; GT2; GT1c; GQ1c; GP1c; GA2; Asialo-GM1; GM1b; GD1c; GD1a; GT1aalpha; GQ1balpha; GM2alpha; GM1alpha; GD1beta; Fucosyl-GM1; N-Acetylgalactosaminyl GM1b; N-Acetylgalactosaminyl GD1a; 9-O-Acetylated GD3; 9-O-Acetylated GT3

This pathway is Glycosphingolipid biosynthesis - ganglio series - Serinus canaria (common canary).
KEGG pathway scan00604
Class: Metabolism > Glycan biosynthesis and metabolism

Modules complete in this genome
- Glycosphingolipid biosynthesis, ganglio series, LacCer => GT3 (M00069)

Related pathways
- Sphingolipid metabolism
